Biotin biosynthesis in Ruegeria meonggei

Class: Cofactor biosynthesis. Proteins placed by automatic annotation (unreviewed entries).

Sub-pathway: biotin from 7,8-diaminononanoate
Step 2 of 2: biotin synthase (EC 2.8.1.6). Genes: bioB (RUM8411_02956, A0A1X6ZSM2)
  (4R,5S)-dethiobiotin + (sulfur carrier)-SH + 2 reduced [2Fe-2S]-[ferredoxin] + 2 S-adenosyl-L-methionine = (sulfur carrier)-H + biotin + 2 5'-deoxyadenosine + 2 L-methionine + 2 oxidized [2Fe-2S]-[ferredoxin] [RHEA:22060]
